Brast08G226800 targets
Brachypodium stacei, PlantRegMap

Method: promoter motif matches that lie in conserved elements or pass the FunTFBS conservation filter

Targets with a functional binding site (FunTFBS) (437):
Brast01G005000, Brast01G011900, Brast01G027600, Brast01G029400, Brast01G029500, Brast01G033000, Brast01G034800, Brast01G040900, Brast01G044900, Brast01G047700, Brast01G053200, Brast01G054000, Brast01G057900, Brast01G070400, Brast01G073800, Brast01G092600, Brast01G100600, Brast01G112000, Brast01G112100, Brast01G120600, Brast01G133600, Brast01G162600, Brast01G178600, Brast01G183000, Brast01G185200,
Brast01G199200, Brast01G212200, Brast01G214300, Brast01G221700, Brast01G227200, Brast01G232000, Brast01G232100, Brast01G235600, Brast01G256900, Brast01G266900, Brast01G276400, Brast01G279900, Brast01G284600, Brast01G297500, Brast01G302200, Brast01G309700, Brast01G318100, Brast01G321900, Brast01G324200, Brast01G333600, Brast01G341600, Brast01G342000, Brast01G344800, Brast01G349700, Brast01G361800,
Brast01G369100, Brast01G369600, Brast01G377500, Brast01G380300, Brast01G381200, Brast01G389500, Brast01G391500, Brast01G402800, Brast01G405500, Brast01G414700, Brast02G000200, Brast02G001400, Brast02G002300, Brast02G004200, Brast02G012700, Brast02G015600, Brast02G015800, Brast02G018200, Brast02G021600, Brast02G032200, Brast02G043500, Brast02G051100, Brast02G058300, Brast02G066000, Brast02G079000,
Brast02G085700, Brast02G085800, Brast02G088600, Brast02G105200, Brast02G107900, Brast02G108400, Brast02G119400, Brast02G124100, Brast02G126400, Brast02G131100, Brast02G135600, Brast02G146400, Brast02G157800, Brast02G181100, Brast02G198000, Brast02G211300, Brast02G212500, Brast02G214800, Brast02G215300, Brast02G217200, Brast02G221900, Brast02G232500, Brast02G240200, Brast02G242900, Brast02G243500,
Brast02G266700, Brast02G266900, Brast02G269900, Brast02G277700, Brast02G280800, Brast02G280900, Brast02G290100, Brast02G292300, Brast02G299600, Brast02G303800, Brast02G322100, Brast02G325500, Brast02G326500, Brast02G329000, Brast02G329100, Brast02G362000, Brast02G367600, Brast02G379300, Brast03G002100, Brast03G002200, Brast03G004900, Brast03G008000, Brast03G011900, Brast03G019300, Brast03G033900,
Brast03G042800, Brast03G050600, Brast03G057200, Brast03G074400, Brast03G074500, Brast03G077300, Brast03G093200, Brast03G096600, Brast03G099300, Brast03G106800, Brast03G115500, Brast03G119000, Brast03G124600, Brast03G128700, Brast03G149600, Brast03G150700, Brast03G155900, Brast03G168700, Brast03G170700, Brast03G171500, Brast03G174200, Brast03G183500, Brast03G198500, Brast03G201000, Brast03G217600,
Brast03G220900, Brast03G221100, Brast03G225400, Brast03G240500, Brast03G247200, Brast03G248600, Brast03G258300, Brast03G266100, Brast03G285400, Brast03G306600, Brast03G311400, Brast04G000800, Brast04G001200, Brast04G005800, Brast04G005900, Brast04G025300, Brast04G025400, Brast04G030400, Brast04G031700, Brast04G033900, Brast04G043100, Brast04G047000, Brast04G052400, Brast04G052500, Brast04G053100,
Brast04G057000, Brast04G062900, Brast04G065500, Brast04G076900, Brast04G078800, Brast04G092400, Brast04G096200, Brast04G097200, Brast04G111700, Brast04G113000, Brast04G141400, Brast04G146500, Brast04G152800, Brast04G169300, Brast04G178500, Brast04G184100, Brast04G185700, Brast04G202500, Brast04G224700, Brast04G225400, Brast04G232300, Brast04G242200, Brast04G258800, Brast04G262900, Brast04G266600,
Brast04G276400, Brast04G285200, Brast04G299600, Brast04G305000, Brast04G311200, Brast04G313600, Brast04G317400, Brast04G326400, Brast04G334300, Brast04G341200, Brast04G341300, Brast05G002200, Brast05G004800, Brast05G013600, Brast05G014400, Brast05G015300, Brast05G016100, Brast05G025100, Brast05G037200, Brast05G038800, Brast05G047100, Brast05G049500, Brast05G074500, Brast05G076400, Brast05G077600,
Brast05G082400, Brast05G091200, Brast05G092500, Brast05G100700, Brast05G102500, Brast05G110600, Brast05G113400, Brast05G130200, Brast05G134300, Brast05G136300, Brast05G136400, Brast05G153400, Brast05G156700, Brast05G159900, Brast05G173100, Brast05G178800, Brast05G183000, Brast05G186600, Brast05G192700, Brast05G201300, Brast05G204500, Brast05G222400, Brast05G226700, Brast05G247500, Brast05G251800,
Brast05G254400, Brast05G259500, Brast05G259900, Brast05G260100, Brast05G260600, Brast05G274900, Brast05G286300, Brast05G288300, Brast05G289900, Brast05G295900, Brast05G301600, Brast05G301700, Brast06G014300, Brast06G015800, Brast06G023800, Brast06G024900, Brast06G031500, Brast06G047400, Brast06G049700, Brast06G056300, Brast06G057200, Brast06G057900, Brast06G105300, Brast06G106000, Brast06G107500,
Brast06G132400, Brast06G136700, Brast06G137000, Brast06G165900, Brast06G168700, Brast06G170700, Brast06G180300, Brast06G185300, Brast06G186600, Brast06G200000, Brast06G201600, Brast06G202700, Brast06G213700, Brast06G231200, Brast06G233400, Brast06G234000, Brast06G237400, Brast07G001000, Brast07G007600, Brast07G009000, Brast07G019900, Brast07G021600, Brast07G028500, Brast07G030500, Brast07G050700,
Brast07G069300, Brast07G069600, Brast07G091900, Brast07G095200, Brast07G103100, Brast07G104200, Brast07G109100, Brast07G121200, Brast07G121600, Brast07G132900, Brast07G136000, Brast07G141900, Brast07G143400, Brast07G145000, Brast07G154600, Brast07G156200, Brast07G165000, Brast07G176400, Brast07G179500, Brast07G192300, Brast07G201100, Brast07G201300, Brast07G201600, Brast07G201700, Brast07G228100,
Brast07G234700, Brast07G242400, Brast07G242500, Brast08G015000, Brast08G021500, Brast08G024000, Brast08G027600, Brast08G033000, Brast08G039800, Brast08G039900, Brast08G085700, Brast08G108400, Brast08G108600, Brast08G110300, Brast08G113200, Brast08G126500, Brast08G128100, Brast08G132600, Brast08G143800, Brast08G143900, Brast08G155000, Brast08G158900, Brast08G164300, Brast08G168200, Brast08G169400,
Brast08G169900, Brast08G171600, Brast08G172800, Brast08G186700, Brast08G188600, Brast08G191600, Brast08G196200, Brast08G201800, Brast08G208400, Brast08G221200, Brast08G226300, Brast08G230500, Brast08G232300, Brast08G234400, Brast08G236600, Brast08G241000, Brast08G243300, Brast08G243600, Brast08G243900, Brast08G244700, Brast08G247600, Brast08G249700, Brast09G002400, Brast09G042500, Brast09G058900,
Brast09G065300, Brast09G076800, Brast09G096000, Brast09G096400, Brast09G109400, Brast09G110000, Brast09G130700, Brast09G138500, Brast09G138600, Brast09G161000, Brast09G164000, Brast09G164200, Brast09G169900, Brast09G172500, Brast09G178400, Brast09G188200, Brast09G197800, Brast09G198200, Brast09G199300, Brast09G218300, Brast09G233900, Brast09G246200, Brast09G249900, Brast09G254500, Brast09G255500,
Brast09G259800, Brast09G267400, Brast09G268700, Brast09G268900, Brast09G270700, Brast10G002700, Brast10G013000, Brast10G023000, Brast10G023700, Brast10G025700, Brast10G034200, Brast10G044000, Brast10G051000, Brast10G060800, Brast10G065300, Brast10G066200, Brast10G067900, Brast10G069200, Brast10G070700, Brast10G076000, Brast10G093400, Brast10G095900, Brast10G113900, Brast10G117900, Brast10G118500,
Brast10G128300, Brast10G137300, Brast10G138500, Brast10G156400, Brast10G162500, Brast10G163600, Brast10G165600, Brast10G166100, Brast10G172100, Brast10G172200, Brast10G186400, Brast10G198100

Targets with a motif in a conserved element (1088):
Brast01G001700, Brast01G004800, Brast01G005200, Brast01G005400, Brast01G008500, Brast01G009500, Brast01G012100, Brast01G014900, Brast01G015500, Brast01G015700, Brast01G019900, Brast01G026400, Brast01G027100, Brast01G028000, Brast01G031100, Brast01G034200, Brast01G036400, Brast01G037500, Brast01G039700, Brast01G039800, Brast01G041500, Brast01G041900, Brast01G043600, Brast01G045900, Brast01G047000,
Brast01G047800, Brast01G048700, Brast01G049200, Brast01G049500, Brast01G051200, Brast01G052500, Brast01G052600, Brast01G054300, Brast01G055400, Brast01G056300, Brast01G057700, Brast01G061800, Brast01G063400, Brast01G066500, Brast01G066600, Brast01G067200, Brast01G069000, Brast01G071700, Brast01G075800, Brast01G076100, Brast01G076400, Brast01G078300, Brast01G080100, Brast01G080700, Brast01G082400,
Brast01G085100, Brast01G093800, Brast01G094100, Brast01G095300, Brast01G095800, Brast01G096200, Brast01G096600, Brast01G096800, Brast01G098900, Brast01G099100, Brast01G099300, Brast01G100400, Brast01G101400, Brast01G102800, Brast01G104900, Brast01G105800, Brast01G109700, Brast01G110000, Brast01G114200, Brast01G114300, Brast01G114500, Brast01G114900, Brast01G115700, Brast01G118000, Brast01G118300,
Brast01G120500, Brast01G121000, Brast01G122100, Brast01G124600, Brast01G128200, Brast01G129900, Brast01G130200, Brast01G132600, Brast01G133700, Brast01G134300, Brast01G135700, Brast01G137100, Brast01G138100, Brast01G139700, Brast01G140200, Brast01G147900, Brast01G149700, Brast01G150000, Brast01G152500, Brast01G153500, Brast01G153800, Brast01G155900, Brast01G159200, Brast01G167000, Brast01G168700,
Brast01G171700, Brast01G176000, Brast01G178300, Brast01G178400, Brast01G179000, Brast01G179100, Brast01G179400, Brast01G179900, Brast01G180000, Brast01G184200, Brast01G184500, Brast01G190900, Brast01G191800, Brast01G192300, Brast01G193600, Brast01G195900, Brast01G198000, Brast01G198200, Brast01G201100, Brast01G201900, Brast01G202500, Brast01G202600, Brast01G203600, Brast01G207600, Brast01G216300,
Brast01G218900, Brast01G220500, Brast01G222200, Brast01G227300, Brast01G227600, Brast01G228400, Brast01G230000, Brast01G231300, Brast01G242100, Brast01G246200, Brast01G246300, Brast01G246700, Brast01G251100, Brast01G251500, Brast01G251600, Brast01G252300, Brast01G259500, Brast01G262100, Brast01G262600, Brast01G265300, Brast01G269200, Brast01G270700, Brast01G272800, Brast01G276500, Brast01G277100,
Brast01G280400, Brast01G285000, Brast01G295800, Brast01G296900, Brast01G305100, Brast01G305800, Brast01G307900, Brast01G314800, Brast01G315400, Brast01G317000, Brast01G317200, Brast01G317300, Brast01G319800, Brast01G324900, Brast01G325500, Brast01G328300, Brast01G330500, Brast01G332800, Brast01G333900, Brast01G338700, Brast01G341500, Brast01G342600, Brast01G343500, Brast01G344700, Brast01G349100,
Brast01G352700, Brast01G352800, Brast01G355000, Brast01G356600, Brast01G358000, Brast01G359400, Brast01G363600, Brast01G371800, Brast01G372600, Brast01G372700, Brast01G373300, Brast01G374700, Brast01G377200, Brast01G378100, Brast01G380400, Brast01G380500, Brast01G385900, Brast01G387500, Brast01G387600, Brast01G388000, Brast01G395500, Brast01G395700, Brast01G396800, Brast01G397400, Brast01G398700,
Brast01G402000, Brast01G403700, Brast01G406200, Brast01G406500, Brast01G411900, Brast01G414400, Brast01G414500, Brast02G007900, Brast02G009000, Brast02G010200, Brast02G010400, Brast02G010600, Brast02G014100, Brast02G016700, Brast02G018500, Brast02G021500, Brast02G022200, Brast02G022500, Brast02G022900, Brast02G023700, Brast02G024100, Brast02G026200, Brast02G026300, Brast02G027500, Brast02G033800,
Brast02G034500, Brast02G035400, Brast02G035500, Brast02G038600, Brast02G048000, Brast02G048300, Brast02G051300, Brast02G053000, Brast02G057400, Brast02G065800, Brast02G067100, Brast02G067900, Brast02G071000, Brast02G072200, Brast02G078200, Brast02G078800, Brast02G087000, Brast02G088300, Brast02G088500, Brast02G091300, Brast02G094000, Brast02G096200, Brast02G096500, Brast02G097200, Brast02G097500,
Brast02G098400, Brast02G100200, Brast02G101100, Brast02G101200, Brast02G103600, Brast02G108500, Brast02G109500, Brast02G110900, Brast02G113100, Brast02G113200, Brast02G113600, Brast02G115200, Brast02G115300, Brast02G115600, Brast02G117500, Brast02G120000, Brast02G120400, Brast02G122500, Brast02G128300, Brast02G130200, Brast02G133400, Brast02G134600, Brast02G136700, Brast02G142200, Brast02G143100,
Brast02G143500, Brast02G144100, Brast02G144900, Brast02G146000, Brast02G147700, Brast02G148000, Brast02G149300, Brast02G149400, Brast02G150500, Brast02G151600, Brast02G152000, Brast02G155000, Brast02G157300, Brast02G158100, Brast02G159900, Brast02G166800, Brast02G166900, Brast02G167100, Brast02G168000, Brast02G169700, Brast02G171400, Brast02G171900, Brast02G174400, Brast02G175300, Brast02G175700,
Brast02G177100, Brast02G182100, Brast02G183000, Brast02G185000, Brast02G185500, Brast02G189000, Brast02G190000, Brast02G191400, Brast02G195900, Brast02G196200, Brast02G196300, Brast02G200400, Brast02G202100, Brast02G210800, Brast02G211000, Brast02G223700, Brast02G223800, Brast02G225800, Brast02G232300, Brast02G252500, Brast02G255300, Brast02G262200, Brast02G269700, Brast02G277000, Brast02G277200,
Brast02G288800, Brast02G290500, Brast02G291700, Brast02G292100, Brast02G294600, Brast02G296800, Brast02G299800, Brast02G302500, Brast02G303600, Brast02G308600, Brast02G311700, Brast02G315200, Brast02G316500, Brast02G317800, Brast02G318400, Brast02G318900, Brast02G320800, Brast02G322600, Brast02G323900, Brast02G326300, Brast02G326600, Brast02G326700, Brast02G330600, Brast02G332500, Brast02G332600,
Brast02G333100, Brast02G337600, Brast02G340700, Brast02G342800, Brast02G342900, Brast02G343100, Brast02G343900, Brast02G345500, Brast02G348300, Brast02G350800, Brast02G356400, Brast02G359400, Brast02G361300, Brast02G364800, Brast02G365300, Brast02G368600, Brast02G368900, Brast02G369000, Brast02G381700, Brast02G381900, Brast02G386500, Brast02G386600, Brast02G390100, Brast02G394500, Brast02G394600,
Brast03G000100, Brast03G003400, Brast03G016400, Brast03G018000, Brast03G018200, Brast03G018800, Brast03G022200, Brast03G025600, Brast03G028500, Brast03G031000, Brast03G040300, Brast03G041400, Brast03G043200, Brast03G047600, Brast03G052400, Brast03G052700, Brast03G053300, Brast03G058800, Brast03G062400, Brast03G063800, Brast03G067200, Brast03G067700, Brast03G068500, Brast03G074200, Brast03G074900,
Brast03G094200, Brast03G099400, Brast03G100200, Brast03G100600, Brast03G105800, Brast03G109000, Brast03G113300, Brast03G126400, Brast03G132900, Brast03G137400, Brast03G137500, Brast03G141100, Brast03G143300, Brast03G145900, Brast03G147500, Brast03G152400, Brast03G152600, Brast03G160700, Brast03G165400, Brast03G168600, Brast03G169900, Brast03G170800, Brast03G172700, Brast03G173100, Brast03G176000,
Brast03G176500, Brast03G182700, Brast03G184500, Brast03G185200, Brast03G188100, Brast03G195100, Brast03G199700, Brast03G204100, Brast03G205000, Brast03G208900, Brast03G211500, Brast03G216500, Brast03G218700, Brast03G222200, Brast03G223600, Brast03G228000, Brast03G237100, Brast03G239500, Brast03G240000, Brast03G240900, Brast03G244000, Brast03G256500, Brast03G262400, Brast03G265200, Brast03G268100,
Brast03G272600, Brast03G272900, Brast03G279300, Brast03G280100, Brast03G281200, Brast03G284400, Brast03G284900, Brast03G287400, Brast03G289700, Brast03G292500, Brast03G307200, Brast03G308700, Brast04G002500, Brast04G002600, Brast04G007000, Brast04G007900, Brast04G008100, Brast04G008700, Brast04G009500, Brast04G010600, Brast04G012000, Brast04G012100, Brast04G012400, Brast04G014600, Brast04G016500,
Brast04G018200, Brast04G020000, Brast04G020100, Brast04G024500, Brast04G026200, Brast04G026600, Brast04G032900, Brast04G034800, Brast04G035800, Brast04G037400, Brast04G038800, Brast04G039400, Brast04G041000, Brast04G041600, Brast04G041800, Brast04G043900, Brast04G045700, Brast04G046600, Brast04G050000, Brast04G050100, Brast04G050700, Brast04G051500, Brast04G051600, Brast04G053200, Brast04G054100,
Brast04G060400, Brast04G060800, Brast04G060900, Brast04G061000, Brast04G061300, Brast04G063100, Brast04G064100, Brast04G065300, Brast04G066300, Brast04G067200, Brast04G068100, Brast04G068600, Brast04G068700, Brast04G074700, Brast04G081100, Brast04G083700, Brast04G084200, Brast04G084300, Brast04G084800, Brast04G085800, Brast04G087200, Brast04G087700, Brast04G090200, Brast04G091000, Brast04G092500,
Brast04G092600, Brast04G092800, Brast04G098000, Brast04G099500, Brast04G101800, Brast04G102000, Brast04G102900, Brast04G103500, Brast04G107100, Brast04G107700, Brast04G108600, Brast04G110000, Brast04G110800, Brast04G111400, Brast04G112600, Brast04G114200, Brast04G116400, Brast04G118400, Brast04G118800, Brast04G119100, Brast04G119200, Brast04G122600, Brast04G123500, Brast04G125900, Brast04G133200,
Brast04G141200, Brast04G142100, Brast04G151800, Brast04G154200, Brast04G158600, Brast04G160100, Brast04G160300, Brast04G163400, Brast04G163800, Brast04G164300, Brast04G166000, Brast04G173800, Brast04G175200, Brast04G182500, Brast04G183500, Brast04G185100, Brast04G186700, Brast04G186900, Brast04G188600, Brast04G189800, Brast04G195800, Brast04G199900, Brast04G202400, Brast04G207100, Brast04G210200,
Brast04G211100, Brast04G212500, Brast04G222300, Brast04G223500, Brast04G228100, Brast04G228900, Brast04G229000, Brast04G229300, Brast04G230500, Brast04G232200, Brast04G239400, Brast04G240900, Brast04G247100, Brast04G255300, Brast04G260000, Brast04G263400, Brast04G264700, Brast04G265000, Brast04G271000, Brast04G274800, Brast04G275300, Brast04G275400, Brast04G276700, Brast04G282400, Brast04G282900,
Brast04G286000, Brast04G290400, Brast04G294900, Brast04G295200, Brast04G295900, Brast04G300400, Brast04G300900, Brast04G303800, Brast04G309000, Brast04G309700, Brast04G310100, Brast04G310200, Brast04G310400, Brast04G312300, Brast04G317700, Brast04G318400, Brast04G318500, Brast04G320900, Brast04G322000, Brast04G322100, Brast04G328200, Brast04G328500, Brast04G329500, Brast04G332900, Brast04G334800,
Brast04G335200, Brast04G337300, Brast05G000900, Brast05G008200, Brast05G012500, Brast05G014900, Brast05G018400, Brast05G020700, Brast05G023400, Brast05G023500, Brast05G026700, Brast05G031000, Brast05G034500, Brast05G046000, Brast05G056700, Brast05G056800, Brast05G056900, Brast05G061200, Brast05G073800, Brast05G075700, Brast05G087600, Brast05G095300, Brast05G101400, Brast05G103600, Brast05G105900,
Brast05G113000, Brast05G113900, Brast05G116700, Brast05G118400, Brast05G119800, Brast05G120300, Brast05G122300, Brast05G122400, Brast05G124200, Brast05G128500, Brast05G130100, Brast05G134600, Brast05G140000, Brast05G140700, Brast05G143100, Brast05G148400, Brast05G149600, Brast05G149900, Brast05G150300, Brast05G151300, Brast05G151800, Brast05G154900, Brast05G155100, Brast05G155400, Brast05G162300,
Brast05G164900, Brast05G165800, Brast05G169700, Brast05G172900, Brast05G176400, Brast05G177100, Brast05G180300, Brast05G181900, Brast05G182400, Brast05G183600, Brast05G184200, Brast05G184900, Brast05G186400, Brast05G193600, Brast05G195300, Brast05G195400, Brast05G197400, Brast05G199200, Brast05G203800, Brast05G208300, Brast05G210600, Brast05G214900, Brast05G218700, Brast05G220900, Brast05G224400,
Brast05G226600, Brast05G227700, Brast05G234900, Brast05G240600, Brast05G241700, Brast05G242100, Brast05G244100, Brast05G246300, Brast05G250400, Brast05G250500, Brast05G253700, Brast05G263900, Brast05G270900, Brast05G271400, Brast05G280200, Brast05G290100, Brast05G290600, Brast05G292800, Brast05G296500, Brast05G299900, Brast05G300600, Brast06G004800, Brast06G006500, Brast06G006800, Brast06G006900,
Brast06G008000, Brast06G011200, Brast06G016400, Brast06G017900, Brast06G020000, Brast06G020100, Brast06G022900, Brast06G023000, Brast06G024500, Brast06G025200, Brast06G030000, Brast06G031200, Brast06G031300, Brast06G035500, Brast06G035600, Brast06G048900, Brast06G050500, Brast06G053200, Brast06G055100, Brast06G061000, Brast06G061300, Brast06G061500, Brast06G067500, Brast06G068600, Brast06G070200,
Brast06G071400, Brast06G074500, Brast06G075200, Brast06G076000, Brast06G078700, Brast06G078900, Brast06G082900, Brast06G085100, Brast06G086700, Brast06G087000, Brast06G087300, Brast06G100300, Brast06G100500, Brast06G112400, Brast06G114000, Brast06G122800, Brast06G129000, Brast06G129100, Brast06G131000, Brast06G137800, Brast06G139500, Brast06G142300, Brast06G153100, Brast06G171400, Brast06G177200,
Brast06G192900, Brast06G195000, Brast06G198100, Brast06G210900, Brast06G216000, Brast06G216100, Brast06G223600, Brast06G228800, Brast06G241500, Brast06G244400, Brast06G246000, Brast07G002900, Brast07G004900, Brast07G016000, Brast07G017100, Brast07G018100, Brast07G019100, Brast07G022000, Brast07G023800, Brast07G026300, Brast07G026600, Brast07G026800, Brast07G028800, Brast07G028900, Brast07G030000,
Brast07G030100, Brast07G033400, Brast07G037000, Brast07G037100, Brast07G039000, Brast07G039900, Brast07G041500, Brast07G042300, Brast07G043000, Brast07G044000, Brast07G048300, Brast07G048600, Brast07G050000, Brast07G050100, Brast07G051000, Brast07G053100, Brast07G053600, Brast07G055700, Brast07G060700, Brast07G064200, Brast07G064500, Brast07G067900, Brast07G079300, Brast07G093300, Brast07G102000,
Brast07G106400, Brast07G106500, Brast07G117000, Brast07G117400, Brast07G117500, Brast07G124100, Brast07G133800, Brast07G136500, Brast07G136900, Brast07G141000, Brast07G141200, Brast07G141700, Brast07G143000, Brast07G149700, Brast07G149800, Brast07G152100, Brast07G153100, Brast07G159400, Brast07G168300, Brast07G168900, Brast07G169500, Brast07G173900, Brast07G175200, Brast07G178600, Brast07G182400,
Brast07G183100, Brast07G183400, Brast07G184700, Brast07G193600, Brast07G196800, Brast07G200000, Brast07G203400, Brast07G203800, Brast07G206300, Brast07G208400, Brast07G211000, Brast07G211500, Brast07G215000, Brast07G221000, Brast07G223700, Brast07G230700, Brast07G232700, Brast07G237400, Brast07G239100, Brast07G243400, Brast07G244900, Brast07G245500, Brast08G002900, Brast08G006200, Brast08G007800,
Brast08G009100, Brast08G009400, Brast08G010600, Brast08G011000, Brast08G017500, Brast08G020500, Brast08G021100, Brast08G021800, Brast08G023200, Brast08G023500, Brast08G026700, Brast08G028500, Brast08G028800, Brast08G029900, Brast08G032500, Brast08G034000, Brast08G041400, Brast08G041900, Brast08G043100, Brast08G044500, Brast08G046500, Brast08G046900, Brast08G047100, Brast08G048200, Brast08G048800,
Brast08G051000, Brast08G052600, Brast08G056700, Brast08G060000, Brast08G063200, Brast08G066000, Brast08G072500, Brast08G072700, Brast08G076900, Brast08G079100, Brast08G081200, Brast08G090700, Brast08G093400, Brast08G095600, Brast08G095700, Brast08G095800, Brast08G098200, Brast08G098700, Brast08G099700, Brast08G106000, Brast08G110400, Brast08G112200, Brast08G113100, Brast08G113700, Brast08G114600,
Brast08G119400, Brast08G121400, Brast08G121700, Brast08G121900, Brast08G122000, Brast08G123100, Brast08G123600, Brast08G134800, Brast08G134900, Brast08G137600, Brast08G157500, Brast08G163000, Brast08G166300, Brast08G172000, Brast08G176000, Brast08G180900, Brast08G183500, Brast08G183600, Brast08G185000, Brast08G186000, Brast08G186600, Brast08G191000, Brast08G194700, Brast08G195400, Brast08G198900,
Brast08G199900, Brast08G202500, Brast08G204500, Brast08G206500, Brast08G214600, Brast08G216100, Brast08G218500, Brast08G218700, Brast08G220500, Brast08G222000, Brast08G222500, Brast08G222900, Brast08G223000, Brast08G223400, Brast08G226800, Brast08G230300, Brast08G232200, Brast08G237900, Brast08G239000, Brast08G246200, Brast09G007200, Brast09G019400, Brast09G020800, Brast09G026400, Brast09G045100,
Brast09G048700, Brast09G049900, Brast09G054100, Brast09G055200, Brast09G068200, Brast09G075000, Brast09G087300, Brast09G093900, Brast09G094100, Brast09G095100, Brast09G096300, Brast09G099800, Brast09G103600, Brast09G113900, Brast09G115000, Brast09G122600, Brast09G123900, Brast09G127200, Brast09G129200, Brast09G132600, Brast09G134600, Brast09G149100, Brast09G150000, Brast09G150200, Brast09G150600,
Brast09G150900, Brast09G152100, Brast09G152200, Brast09G159100, Brast09G163400, Brast09G163700, Brast09G163800, Brast09G166700, Brast09G174300, Brast09G182800, Brast09G183800, Brast09G187900, Brast09G189000, Brast09G193200, Brast09G202800, Brast09G218000, Brast09G221800, Brast09G224200, Brast09G228200, Brast09G228300, Brast09G240100, Brast09G241300, Brast09G242800, Brast09G243400, Brast09G267800,
Brast10G006800, Brast10G007400, Brast10G019700, Brast10G021700, Brast10G022600, Brast10G028600, Brast10G040200, Brast10G042500, Brast10G045200, Brast10G045400, Brast10G046400, Brast10G047100, Brast10G052800, Brast10G053100, Brast10G053200, Brast10G056600, Brast10G060400, Brast10G063200, Brast10G071100, Brast10G076300, Brast10G080700, Brast10G080800, Brast10G080900, Brast10G081400, Brast10G081600,
Brast10G084200, Brast10G084900, Brast10G086500, Brast10G093200, Brast10G093500, Brast10G096300, Brast10G101900, Brast10G104800, Brast10G107800, Brast10G110800, Brast10G115100, Brast10G120600, Brast10G122300, Brast10G125600, Brast10G131600, Brast10G134400, Brast10G137000, Brast10G138900, Brast10G139000, Brast10G140100, Brast10G140400, Brast10G140500, Brast10G140700, Brast10G146900, Brast10G148100,
Brast10G148200, Brast10G154800, Brast10G156600, Brast10G156700, Brast10G157200, Brast10G163700, Brast10G164100, Brast10G165000, Brast10G169200, Brast10G170200, Brast10G180000, Brast10G193400, Brast10G197100
